Fatty acid biosynthesis in Saitoella complicata NRRL Y-17804

Class: Lipid metabolism. Proteins placed by automatic annotation (unreviewed entries).

Member: very-long-chain (3R)-3-hydroxyacyl-CoA dehydratase (EC 4.2.1.134). Genes: G7K_0089-t1 (A0A0E9N8W3)
  a very-long-chain (3R)-3-hydroxyacyl-CoA = a very-long-chain (2E)-enoyl-CoA + H2O [RHEA:45812]
Member: very-long-chain 3-oxoacyl-CoA reductase (EC 1.1.1.330). Genes: G7K_1910-t1 (A0A0E9NDB5)
  a very-long-chain (3R)-3-hydroxyacyl-CoA + NADP(+) = a very-long-chain 3-oxoacyl-CoA + NADPH + H(+) [RHEA:48680]
